Glycerophospholipid metabolism in Croceicoccus naphthovorans

Class: Membrane lipid metabolism. Proteins placed by automatic annotation (unreviewed entries).

Member: glycerol-3-phosphate dehydrogenase [NAD(P)(+)] (EC 1.1.1.94); glycerol-3-phosphate dehydrogenase (NAD(+)) (EC 1.1.1.8). Genes: gpsA (AB433_04050, A0A0G3XFB8), gpsA (AB433_01245, A0A0G3XLD2)
  sn-glycerol 3-phosphate + NAD(+) = dihydroxyacetone phosphate + NADH + H(+) [RHEA:11092]
  sn-glycerol 3-phosphate + NADP(+) = dihydroxyacetone phosphate + NADPH + H(+) [RHEA:11096]
